7,8-dihydroneopterin triphosphate biosynthesis in Streptomyces inhibens

Class: Cofactor biosynthesis. Proteins placed by automatic annotation (unreviewed entries).

Sub-pathway: 7,8-dihydroneopterin triphosphate from GTP
Step 1 of 1: GTP cyclohydrolase I (EC 3.5.4.16). Genes: folE (DY245_39515, A0A371PRL1)
  GTP + H2O = 7,8-dihydroneopterin 3'-triphosphate + formate + H(+) [RHEA:17473]
